L-methionine biosynthesis via salvage pathway in Novosphingobium umbonatum

Class: Amino-acid biosynthesis. Proteins placed by automatic annotation (unreviewed entries).

Sub-pathway: S-methyl-5-thio-alpha-D-ribose 1-phosphate from S-methyl-5'-thioadenosine (phosphorylase route)
Step 1 of 1: S-methyl-5'-thioadenosine phosphorylase (EC 2.4.2.28). Genes: mtnP (EOE18_14395, A0A437N1N6)
  S-methyl-5'-thioadenosine + phosphate = 5-(methylsulfanyl)-alpha-D-ribose 1-phosphate + adenine [RHEA:11852]
